A KEGG organism pathway
Organism: Stenotrophomonas cyclobalanopsidis (Prokaryotes > Bacteria > other Gammaproteobacteria > Stenotrophomonas)
Derived from the reference map by orthology, which does not show that the pathway is active here.
Only part of this genome's gene assignments is listed here.

Reactions
* Phosphatidylserine => Phosphatidylethanolamine. Phosphatidylserine <=> Phosphatidylethanolamine + CO2 (R02055, EC 4.1.1.65). Catalysed by phosphatidylserine decarboxylase: asd (AB1723_08915).
* sn-Glycerol 3-phosphate <=> Glycerone phosphate. sn-Glycerol 3-phosphate + NAD+ <=> Glycerone phosphate + NADH + H+ (R00842, EC 1.1.1.94). Catalysed by glycerol-3-phosphate dehydrogenase (NAD(P)+): AB1723_16125.
* sn-Glycerol 3-phosphate <=> Glycerone phosphate. sn-Glycerol 3-phosphate + NADP+ <=> Glycerone phosphate + NADPH + H+ (R00844, EC 1.1.1.94). Catalysed by glycerol-3-phosphate dehydrogenase (NAD(P)+): AB1723_16125.
* sn-Glycerol 3-phosphate => 1-Acyl-sn-glycerol 3-phosphate. sn-Glycerol 3-phosphate + Acyl-CoA <=> 1-Acyl-sn-glycerol 3-phosphate + CoA (R00851, EC 2.3.1.15). Catalysed by glycerol-3-phosphate O-acyltransferase: plsB (AB1723_15755).
* CDP-diacylglycerol => Phosphatidate. CDP-diacylglycerol + H2O <=> CMP + Phosphatidate (R01797, EC 3.6.1.26). Catalysed by CDP-diacylglycerol pyrophosphatase: AB1723_06850.
* CDP-diacylglycerol => Phosphatidylglycerophosphate. CDP-diacylglycerol + sn-Glycerol 3-phosphate <=> CMP + Phosphatidylglycerophosphate (R01801, EC 2.7.8.5). Catalysed by CDP-diacylglycerol---glycerol-3-phosphate 3-phosphatidyltransferase: pgsA (AB1723_03165).
* Phosphatidylglycerol => Cardiolipin. 2 Phosphatidylglycerol <=> Cardiolipin + Glycerol (R07390, EC 2.7.8.-). Catalysed by cardiolipin synthase A/B: cls (AB1723_14680), cls (AB1723_15255).
* Phosphatidylglycerol => Cardiolipin. Phosphatidylglycerol + Phosphatidylethanolamine <=> Cardiolipin + Ethanolamine (R11062, EC 2.7.8.-). Catalysed by cardiolipin synthase C: AB1723_09530.

This pathway is Glycerophospholipid metabolism - Stenotrophomonas cyclobalanopsidis.
KEGG pathway scyc00564
Class: Metabolism > Lipid metabolism

Modules complete in this genome
* Phosphatidylethanolamine (PE) biosynthesis, PA => PS => PE (M00093)
